# Carbapenem biosynthesis - Phytohabitans suffuscus
KEGG pathway psuu00332
Organism: Phytohabitans suffuscus (Prokaryotes > Bacteria > Actinomycetota > Phytohabitans)
Projected from a reference pathway through KEGG orthologs, so not all of it need apply to this organism.
Class: Metabolism > Biosynthesis of other secondary metabolites

Reactions
L-Glutamate => L-Glutamyl 5-phosphate. ATP + L-Glutamate <=> ADP + L-Glutamyl 5-phosphate (R00239, EC 2.7.2.11). Catalysed by glutamate 5-kinase: proB (Psuf_039880).
L-Glutamyl 5-phosphate => L-Glutamate 5-semialdehyde. L-Glutamate 5-semialdehyde + Orthophosphate + NADP+ <=> L-Glutamyl 5-phosphate + NADPH + H+ (R03313, EC 1.2.1.41). Catalysed by glutamate-5-semialdehyde dehydrogenase: proA (Psuf_039890).
